# Nitrotoluene degradation - Oleidesulfovibrio alaskensis
KEGG pathway dde00633
Organism: Oleidesulfovibrio alaskensis (Prokaryotes > Bacteria > Thermodesulfobacteriota > Oleidesulfovibrio)
The steps and any description are KEGG's general ones. This genome's genes are matched to them by orthology.
Class: Metabolism > Xenobiotics biodegradation and metabolism

[Reactions]
* Trinitrotoluene => 4-Hydroxylamino-2,6-dinitrotoluene. Trinitrotoluene + 2 NADPH + 2 H+ <=> 4-Hydroxylamino-2,6-dinitrotoluene + 2 NADP+ + H2O (R08014, EC 1.-.-.-). Catalysed by nitroreductase / dihydropteridine reductase: Dde_0086.
* 2,4-Diamino-6-nitrotoluene <=> 2,4-Diamino-6-hydroxylaminotoluene (R08034, EC 1.12.99.6, 1.2.7.4). Catalysed by anaerobic carbon-monoxide dehydrogenase iron sulfur subunit: Dde_0476; anaerobic carbon-monoxide dehydrogenase catalytic subunit: Dde_3028; hydrogenase large subunit: Dde_2135; hydrogenase small subunit: Dde_2134.
* 2,4-Diamino-6-hydroxylaminotoluene <=> 2,4,6-Triaminotoluene (R08035, EC 1.8.1.22). Catalysed by dissimilatory sulfite reductase alpha subunit: Dde_0526; dissimilatory sulfite reductase beta subunit: Dde_0527.
* Trinitrotoluene => 4-Hydroxylamino-2,6-dinitrotoluene. Trinitrotoluene + 2 NADH + 2 H+ <=> 4-Hydroxylamino-2,6-dinitrotoluene + 2 NAD+ + H2O (R08017, EC 1.-.-.-). Catalysed by nitroreductase / dihydropteridine reductase: Dde_0086.
* Trinitrotoluene => 2-Hydroxylamino-4,6-dinitrotoluene. Trinitrotoluene + 2 NADH + 2 H+ <=> 2-Hydroxylamino-4,6-dinitrotoluene + 2 NAD+ + H2O (R08042, EC 1.-.-.-). Catalysed by nitroreductase / dihydropteridine reductase: Dde_0086.

[Compounds on the reference map, across all species]
4-Cresol; (S)-Methylmalonate semialdehyde; 2,4-Dinitrotoluene; 2,4-Diaminotoluene; Trinitrotoluene; 4-Hydroxylamino-2,6-dinitrotoluene; 2-Hydroxylamino-4,6-dinitrotoluene; 4-Amino-2,6-dinitrotoluene; 2-Amino-4,6-dinitrotoluene; 2,4-Diamino-6-nitrotoluene; 2,6-Diamino-4-nitrotoluene; 2-Amino-4-nitrotoluene; 2,4-Diamino-6-hydroxylaminotoluene; 2,4,6-Triaminotoluene; 2,4,6-Trihydroxytoluene; 2,4-Dihydroxylamino-6-nitrotoluene; 4-Amino-2-hydroxylamino-6-nitrotoluene; 4,4',6,6'-Tetranitro-2,2'-azoxytoluene; 2,4',6,6'-Tetranitro-2',4-azoxytoluene; 2,2',6,6'-Tetranitro-4,4'-azoxytoluene; 2-Amino-5-hydroxyl-4-hydroxylamino-6-nitrotoluene; 4-Acetamido-2-amino-6-nitrotoluene; 4-Methyl-5-nitrocatechol; 2-Hydroxy-5-methylquinone; 2,4,5-Trihydroxytoluene; cis,cis-2,4-Dihydroxy-5-methyl-6-oxo-2,4-hexadienoate; 4-Amino-2-nitrotoluene
